KBase model GCF_001022135.1: Lysine degradation
Organism: Phytobacter ursingii
4 reactions and 4 genes.
The model file names no subsystems; reactions are grouped by the subsystem or pathway that their identifiers have in BiGG, VMH, KEGG or MetaCyc, so a group may be only a fragment of its pathway.

1. L-lysine carboxy-lyase (cadaverine-forming), EC 4.1.1.18
   L-Lysine + H+ → CO2 + Cadaverine  (cytosol)
   Genes: AB182_RS20820
   KEGG R00462

2. 6-Amino-2-oxohexanoate cyclation
   2-Oxo-6-aminocaproate → H2O + H+ + delta1-Piperideine-2-carboxylate  (cytosol)
   KEGG R04175

3. L-Lysine 2,3-aminomutase, EC 5.4.3.2
   L-Lysine ⇌ L-beta-Lysine  (cytosol)
   Genes: AB182_RS23010
   KEGG R00461

4. Butanoyl-CoA:(acceptor) 2,3-oxidoreductase, EC 1.3.1.44, 1.3.8.1
   NADH + H+ + Crotonyl-CoA → NAD + Butyryl-CoA  (cytosol)
   Genes: AB182_RS20485 and AB182_RS05605
   KEGG R01171

Genes: AB182_RS20820, AB182_RS23010, AB182_RS20485, AB182_RS05605